MapMan bin: RNA processing > pre-mRNA splicing > U2-type-intron-specific major spliceosome > U5 small nuclear ribonucleoprotein particle (snRNP) > protein factor (PRPF6/PRP1/STA1)
Species: Vaccinium macrocarpon
Database: MapMan bin assignment (PLAZA 5.0)
Identifier: 16.2.1.4.5
Parent bin: RNA processing > pre-mRNA splicing > U2-type-intron-specific major spliceosome > U5 small nuclear ribonucleoprotein particle (snRNP)

Genes assigned to this bin (1):
- vmacro12281
